MapMan bin: Vesicle trafficking > endocytic trafficking > Retromer-mediated protein recycling
Species: Micromonas commoda
Database: MapMan bin assignment (PLAZA 5.0)
Identifier: 22.4.2
Parent bin: Vesicle trafficking > endocytic trafficking
Child terms with annotated genes: Vesicle trafficking > endocytic trafficking > Retromer-mediated protein recycling > Retromer complex (3); Vesicle trafficking > endocytic trafficking > Retromer-mediated protein recycling > regulatory factor (SNX2) (1); Vesicle trafficking > endocytic trafficking > Retromer-mediated protein recycling > BLOC-1 regulatory complex (1)

Vesicle trafficking > endocytic trafficking > Retromer-mediated protein recycling > Retromer complex (3):
MCO13G333, MCO13G641, MCO11G484

Vesicle trafficking > endocytic trafficking > Retromer-mediated protein recycling > regulatory factor (SNX2) (1):
- MCO03G345

Vesicle trafficking > endocytic trafficking > Retromer-mediated protein recycling > BLOC-1 regulatory complex (1):
MCO04G004
